A KEGG organism pathway
Organism: Parabacteroides merdae (Prokaryotes > Bacteria > Bacteroidota > Parabacteroides)
Derived from the reference map by orthology, which does not show that the pathway is active here.

[Reaction sequence 1]
(1) D-Fructose 6-phosphate <=> D-Mannose 6-phosphate. D-Mannose 6-phosphate <=> D-Fructose 6-phosphate (R00772, EC 5.3.1.8). Catalysed by mannose-6-phosphate isomerase: manA (INE87_01382); mannose-1-phosphate guanylyltransferase / mannose-6-phosphate isomerase: manC1 (INE87_03939).
(2) D-Mannose 6-phosphate <=> D-Mannose 1-phosphate (R01818, EC 5.4.2.8). Catalysed by phosphomannomutase: algC (INE87_00216).
(3) D-Mannose 1-phosphate => GDP-mannose. GTP + D-Mannose 1-phosphate <=> Diphosphate + GDP-mannose (R00885, EC 2.7.7.13). Catalysed by mannose-1-phosphate guanylyltransferase: rfbM_1 (INE87_01057), rfbM_2 (INE87_02887); mannose-1-phosphate guanylyltransferase / mannose-6-phosphate isomerase: manC1.

[Reaction sequence 2]
(1) GDP-mannose => GDP-4-dehydro-6-deoxy-D-mannose. GDP-mannose <=> GDP-4-dehydro-6-deoxy-D-mannose + H2O (R00888, EC 4.2.1.47). Catalysed by GDPmannose 4,6-dehydratase: gmd (INE87_00075).
(2) GDP-4-dehydro-6-deoxy-D-mannose => GDP-L-fucose. GDP-L-fucose + NADP+ <=> GDP-4-dehydro-6-deoxy-D-mannose + NADPH + H+ (R05692, EC 1.1.1.271). Catalysed by GDP-L-fucose synthase: fcl (INE87_00074).

[Further reactions]
* D-Fructose => D-Fructose 6-phosphate. ATP + D-Fructose <=> ADP + D-Fructose 6-phosphate (R00760, EC 2.7.1.4). Catalysed by fructokinase: pfkB_1 (INE87_01403), scrK (INE87_02721), pfkB_2 (INE87_02877).
* D-Fructose 6-phosphate => D-Fructose 1,6-bisphosphate. ATP + D-Fructose 6-phosphate <=> ADP + D-Fructose 1,6-bisphosphate (R00756, EC 2.7.1.11). Catalysed by 6-phosphofructokinase 1: pfkA_1 (INE87_00719), pfkA_2 (INE87_01974); ATP-dependent phosphofructokinase / diphosphate-dependent phosphofructokinase: pfkA2 (INE87_02485).
* D-Fructose 1,6-bisphosphate => D-Fructose 6-phosphate. D-Fructose 1,6-bisphosphate + H2O <=> D-Fructose 6-phosphate + Orthophosphate (R00762, EC 3.1.3.11). Catalysed by fructose-1,6-bisphosphatase III: fbp (INE87_01478).
* D-Fructose 6-phosphate <=> D-Fructose 1,6-bisphosphate. Diphosphate + D-Fructose 6-phosphate <=> Orthophosphate + D-Fructose 1,6-bisphosphate (R00764, EC 2.7.1.90). Catalysed by diphosphate-dependent phosphofructokinase: pfp (INE87_01524); ATP-dependent phosphofructokinase / diphosphate-dependent phosphofructokinase: pfkA2.
* D-Fructose 1,6-bisphosphate <=> D-Glyceraldehyde 3-phosphate. D-Fructose 1,6-bisphosphate <=> Glycerone phosphate + D-Glyceraldehyde 3-phosphate (R01068, EC 4.1.2.13). Catalysed by fructose-bisphosphate aldolase, class II: fda (INE87_01586); fructose-bisphosphate aldolase, class I: fbaB_2 (INE87_01397).
* D-Glyceraldehyde 3-phosphate <=> Glycerone phosphate (R01015, EC 5.3.1.1). Catalysed by triosephosphate isomerase (TIM): tpiA (INE87_02296).
* D-Fructose 1-phosphate <=> Glycerone phosphate + D-Glyceraldehyde (R02568, EC 4.1.2.13). Catalysed by fructose-bisphosphate aldolase, class II: fda; fructose-bisphosphate aldolase, class I: fbaB_2.
* L-Rhamnose <=> L-Rhamnulose (R02437, EC 5.3.1.14). Catalysed by L-rhamnose isomerase: rhaA (INE87_00462).
* L-Rhamnulose => L-Rhamnulose 1-phosphate. ATP + L-Rhamnulose <=> ADP + L-Rhamnulose 1-phosphate (R03014, EC 2.7.1.5). Catalysed by rhamnulokinase: rhaB (INE87_00461).
* L-Rhamnulose 1-phosphate => (S)-Lactaldehyde + Glycerone phosphate. L-Rhamnulose 1-phosphate <=> Glycerone phosphate + (S)-Lactaldehyde (R02263, EC 4.1.2.19). Catalysed by rhamnulose-1-phosphate aldolase: rhaD (INE87_00464).
* alpha-D-Glucose <=> D-Fructose (R00878, EC 5.3.1.5). Catalysed by xylose isomerase: xylA (INE87_00139).
* D-Allose 6-phosphate <=> D-Allulose 6-phosphate (R09030, EC 5.3.1.6). Catalysed by ribose 5-phosphate isomerase B: rpiB (INE87_01217).

[Compounds on the reference map, across all species]
D-Fructose 6-phosphate; D-Fructose; GDP-mannose; Glycerone phosphate; D-Glyceraldehyde 3-phosphate; D-Mannose; (S)-Lactate; L-Sorbose; alpha-D-Glucose; D-Mannose 6-phosphate; GDP-L-fucose; D-Fructose 1,6-bisphosphate; Mannitol; (S)-Lactaldehyde; Mannan; L-Rhamnose; D-Glyceraldehyde; D-Mannose 1-phosphate; D-Mannitol 1-phosphate; beta-D-Fructose 2,6-bisphosphate; D-Sorbitol; L-Rhamnulose; GDP-D-mannuronate; L-Fucose; D-Fructose 1-phosphate; Sorbitol 6-phosphate; L-Fuculose 1-phosphate; L-Rhamnulose 1-phosphate; GDP-4-dehydro-6-deoxy-D-mannose; Fructan; D-Allose; L-Fuconate; L-Fuculose; (Alginate)n; L-Rhamnonate; L-Rhamnofuranose; 1,4-beta-D-Mannan; Sorbose 1-phosphate; D-Allose 6-phosphate; GDP-6-deoxy-D-talose; L-Fucose 1-phosphate; L-Rhamnono-1,4-lactone; GDP-6-deoxy-D-mannose; beta-D-Fructose 2-phosphate; 2-Dehydro-3-deoxy-L-fuconate; 2-Dehydro-3-deoxy-L-rhamnonate; (beta-D-Mannuronate)n; Oligouronide with 4-deoxy-alpha-L-erythro-hex-4-enopyranuronosyl group; ADP-mannose; 2-(alpha-D-Mannosyl)-3-phosphoglycerate; 2-O-(alpha-D-Mannosyl)-D-glycerate; L-Fucono-1,5-lactone; D-Allulose 6-phosphate; 2,4-Diketo-3-deoxy-L-fuconate; beta-L-Fucopyranose

Name of this pathway: Fructose and mannose metabolism - Parabacteroides merdae
KEGG pathway pmer00051
Class: Metabolism > Carbohydrate metabolism

[Modules complete in this genome]
* GDP-L-Fuc biosynthesis, GDP-Man => GDP-L-Fuc (M01016)
* GDP-Man biosynthesis, Fru-6P => GDP-Man (M01000)

[Related pathways]
* Glycolysis / Gluconeogenesis; Galactose metabolism; Amino sugar and nucleotide sugar metabolism; Pyruvate metabolism
